Organism: Oryza brachyantha
Source: MapMan bin assignment (PLAZA 5.0)

Genes assigned to this bin (1):
- LOC102700490 (DNA polymerase alpha catalytic subunit)

MapMan bin: Cell cycle organisation > DNA replication > elongation > DNA polymerase alpha complex > catalytic component POLA1
Identifier: 13.2.3.1.1
Parent bin: Cell cycle organisation > DNA replication > elongation > DNA polymerase alpha complex
